Heparan sulfate biosynthesis in Tieghemostelium lacteum

Class: Glycan metabolism. Proteins placed by automatic annotation (unreviewed entries).

Member: protein xylosyltransferase (EC 2.4.2.26). Genes: DLAC_03661 (A0A152A0D6), DLAC_01845 (A0A152A6H2), DLAC_01856 (A0A152A6H9)
  L-seryl-[protein] + UDP-alpha-D-xylose = 3-O-(beta-D-xylosyl)-L-seryl-[protein] + UDP + H(+) [RHEA:50192]
